A KEGG organism pathway
Organism: Candidatus Francisella endociliophora (Prokaryotes > Bacteria > other Gammaproteobacteria > Francisella)
Genes are placed on KEGG's reference pathway by orthology. The organism may not use every step.
Only part of this genome's gene assignments is listed here.

Reactions:
Succinate + Quinone => Fumarate + Hydroquinone. Quinone + Succinate <=> Hydroquinone + Fumarate (R02164, EC 1.3.5.1). Catalysed by succinate dehydrogenase flavoprotein subunit: sdhA (LO80_05465); succinate dehydrogenase iron-sulfur subunit: sdhB (LO80_05460); succinate dehydrogenase membrane anchor subunit: LO80_05470.
Ubiquinone + NADH + H+ => Ubiquinol + NAD+. Ubiquinone + NADH + H+ + 4 H+ <=> Ubiquinol + NAD+ + 4 H+ (R11945, EC 7.1.1.2). Catalysed by NADH-quinone oxidoreductase subunit G: LO80_05670.

Other genes on the map:
LO80_05370: cytochrome BD oxidase subunit I [K00425; EC 7.1.1.7]
LO80_07180: cytochrome C oxidase assembly protein [K00426; EC 7.1.1.7]
LO80_00830: inorganic pyrophosphatase [K01507; EC 3.6.1.1]
LO80_05535: ATP synthase subunit B [K02109]
LO80_05540: ATP F0F1 synthase subunit C [K02110]
atpC (LO80_05510): F-type H+-transporting ATPase subunit epsilon [K02114]

Name of this pathway: Oxidative phosphorylation - Candidatus Francisella endociliophora
KEGG pathway frf00190
Class: Metabolism > Energy metabolism

Modules complete in this genome:
NADH:quinone oxidoreductase, prokaryotes (M00144)
Succinate dehydrogenase, prokaryotes (M00149)
F-type ATPase, prokaryotes and chloroplasts (M00157)
